Pathway: Mitophagy - animal - Haliotis asinina (tropical abalone)
KEGG pathway hasi04137
Organism: Haliotis asinina (tropical abalone) (Eukaryotes > Animals > other Protostomes > Mollusks)
The steps and any description are KEGG's general ones. This genome's genes are matched to them by orthology.
Only part of this genome's gene assignments is listed here.
Class: Cellular Processes > Transport and catabolism

Mitochondria act as the energy powerhouse of the cell, and are essential for eukaryotic cells to grow and function normally. However, deleterious byproducts of oxidative phosphorylation process called reactive oxidative species (ROS) lead to mitochondrial dysfunction. If the damage is too excessive to be repaired, such mitochondria are selectively recognized and targeted for degradation by a specific mode of autophagy, termed mitophagy. The loss of the mitochondrial membrane potential can induce mitophagy, involving the kinase PINK1 and the E3 ligase Parkin. PINK1 serves as the sensor for the mitochondrial depolarization and recruits Parkin, followed by ubiquitin-dependent recruitment of mitophagy receptors. There are also several PINK1/Parkin-independent mitophagy pathways, in which a group of LIR-containing receptors are required in response to different stimuli. Mitophagy contributes to the maintenance of a healthy mitochondrial network and the prevention of programmed cell death.

## Interactions and regulation (reference wiring, genes placed by orthology)
* 137258119 [AMFR] activates the complex of 137290799 [RP-L40e]/137293446 [RP-S27Ae] + 137267965 [MFN2] group (137267965 [MFN2], 137283338 [RHOT1], 137278611 [FKBP8], 137287226 [TOM70]) by ubiquitination.
* 137283633 [SMURF] activates the complex of 137290799 [RP-L40e]/137293446 [RP-S27Ae] + 137267965 [MFN2] group by ubiquitination.
* 137273688 [TRAF2] activates the complex of 137290799 [RP-L40e]/137293446 [RP-S27Ae] + 137267965 [MFN2] group by ubiquitination.
* The complex of 137268457 [PINK1] + 137288537 [TOM40] + 137287226 [TOM70] + 137293763 [TOM20] activates 137261256 [SIAH1], 137277363 [ARIH1] and 137297880 [BECN].
* The complex of 137268457 [PINK1] + 137288537 [TOM40] + 137287226 [TOM70] + 137293763 [TOM20] activates 137286457 [PARK2] by phosphorylation.
* 137277363 [ARIH1] activates the complex of 137290799 [RP-L40e]/137293446 [RP-S27Ae] + 137267965 [MFN2] group by ubiquitination.
* 137261256 [SIAH1] activates the complex of 137290799 [RP-L40e]/137293446 [RP-S27Ae] + 137267965 [MFN2] group by ubiquitination.
* 137286457 [PARK2] activates the complex of 137290799 [RP-L40e]/137293446 [RP-S27Ae] + 137267965 [MFN2] group by ubiquitination.
* 137286457 [PARK2] inhibits 137267965 [MFN2].
* 137296496 [HUWE1] activates the complex of 137290799 [RP-L40e]/137293446 [RP-S27Ae] + 137267965 [MFN2] group by ubiquitination.
* 137285760 [MUL1] activates the complex of 137290799 [RP-L40e]/137293446 [RP-S27Ae] + 137267965 [MFN2] group by ubiquitination.
* 137295611 [TBK1] activates 137274329 [SQSTM1]/137274330 [SQSTM1] by phosphorylation.
* 137259266 [USP8] activates 137286457 [PARK2].
* 137296115 [USP15] inhibits 137267965 [MFN2] group.
* 137267965 [MFN2] group binds 137299156 [TAX1BP1] and 137274329 [SQSTM1]/137274330 [SQSTM1].
* 137295124 [USP30] inhibits 137267965 [MFN2] group.
* 137258282 [CSNK2A]/137273418 [CSNK2B] inhibits 137281657 [FUNDC1] by phosphorylation.
* 137257231 [PGAM5] inhibits 137281657 [FUNDC1] by dephosphorylation.
* 137265435 [EIF2AK3] activates 137290612 [EIF2S1] by phosphorylation.
* 137262285 [KRAS]/137255871 [MRAS]/137286618 [RRAS2] indirectly activates 137295093 [HIF1A].
* 137295093 [HIF1A] induces expression of 137265266 [BNIP3].
* 137285053 [JNK] activates 137291636 [JUN] by phosphorylation.
* The complex of 137296608 [MON1] + 137284286 [CCZ1] activates 137296099 [RAB7A].
* 137286457 [PARK2] indirectly activates 137295534 [TFE3].
* 137281843 [FIS1] activates 137259982 [TBC1D15]/137286706 [TBC1D17].
* 137259982 [TBC1D15]/137286706 [TBC1D17] activates 137296099 [RAB7A].

## Genes
* 137290799: ubiquitin-large subunit ribosomal protein L40e [K02927]
* 137293446: ubiquitin-small subunit ribosomal protein S27Ae [K02977]
* 137258282: casein kinase II subunit alpha [K03097; EC 2.7.11.1]
* 137273418: casein kinase II subunit beta [K03115]
* 137273688: TNF receptor-associated factor 2 [K03173; EC 2.3.2.27]
* 137290612: translation initiation factor 2 subunit 1 [K03237]
* 137285053: mitogen-activated protein kinase 8/9/10 (c-Jun N-terminal kinase) [K04440; EC 2.7.11.24]
* 137291636: transcription factor AP-1 [K04448]
* 137261256: E3 ubiquitin-protein ligase SIAH1 [K04506; EC 2.3.2.27]
* 137286457: parkin [K04556; EC 2.3.2.31]
* 137283633: E3 ubiquitin ligase SMURF1/2 [K04678; EC 2.3.2.26]
* 137295611: serine/threonine-protein kinase TBK1-like [K05410; EC 2.7.11.10]
* 137268457: PTEN induced putative kinase 1 [K05688; EC 2.7.11.1]
* 137267965: mitofusin 2 [K06030; EC 3.6.5.-]
* 137261775: outer membrane protein insertion porin family [K07277]
* 137262285: GTPase KRas [K07827]
* 137286618: Ras-related protein R-Ras2 [K07830]
* 137255871: Ras-related protein M-Ras [K07831]
* 137283338: mitochondrial Rho GTPase 1 [K07870; EC 3.6.5.-]
* 137296099: Ras-related protein Rab-7A [K07897; EC 3.6.5.2]
* 137295093: hypoxia-inducible factor 1 alpha [K08268]
* 137297880: beclin [K08334]
* 137265435: eukaryotic translation initiation factor 2-alpha kinase 3 [K08860; EC 2.7.11.1]
* 137295534: transcription factor E3 [K09105]
* 137286135: forkhead box protein O3 [K09408]
* 137278611: peptidyl-prolyl cis-trans isomerase FKBP8-like [K09574; EC 5.2.1.8]
* 137296496: E3 ubiquitin-protein ligase HUWE1 [K10592; EC 2.3.2.26]
* 137258119: E3 ubiquitin-protein ligase AMFR [K10636; EC 2.3.2.36]
* 137288537: mitochondrial import receptor subunit TOM40 [K11518]
* 137259266: ubiquitin carboxyl-terminal hydrolase 8 [K11839; EC 3.4.19.12]
* 137295124: ubiquitin carboxyl-terminal hydrolase 30 [K11851; EC 3.4.19.12]
* 137277363: ariadne-1 [K11968; EC 2.3.2.31]
* 137290539: transitional endoplasmic reticulum ATPase [K13525]
* 137274329: sequestosome-1-like isoform X1 [K14381]
* 137274330: sequestosome-1-like isoform X1 [K14381]
* 137265266: BCL2/adenovirus E1B 19 kDa protein-interacting protein 3 [K15464]
* 137257231: serine/threonine-protein phosphatase PGAM5 [K15637; EC 3.1.3.16]
* 137285760: E3 ubiquitin-protein ligase MUL1 [K15688; EC 2.3.2.27]
* 137268940: prohibitin 2 [K17081]
* 137287226: mitochondrial import receptor subunit TOM70 [K17768]
* 137293763: mitochondrial import receptor subunit TOM20 [K17770]
* 137297714: metaxin-2-like [K17776]
* 137256621: autophagy-related protein 9 [K17907]
* 137281843: mitochondrial fission 1 protein [K17969]
* 137281657: FUN14 domain-containing protein 1 [K17986]
* 137286706: TBC1 domain family member 17 [K19945]
* 137256117: Rab5 GDP/GTP exchange factor [K20131]
* 137259982: TBC1 domain family member 15 [K20168]
* 137296608: vacuolar fusion protein MON1 [K20195]
* 137296115: ubiquitin carboxyl-terminal hydrolase 15 [K21343; EC 3.4.19.12]
* 137299156: Tax1-binding protein 1 [K21347]
* 137284286: vacuolar fusion protein CCZ1 homolog [K27045]
